Lysosome - Cedecea lapagei
KEGG pathway clap04142
Organism: Cedecea lapagei (Prokaryotes > Bacteria > Enterobacteria > Cedecea)
The steps and any description are KEGG's general ones. This genome's genes are matched to them by orthology.
Class: Cellular Processes > Transport and catabolism

## Genes
exo_I (NCTC11466_00396): Beta-hexosaminidase [K12373; EC 3.2.1.52]
NCTC11466_03116: N(4)-(Beta-N-acetylglucosaminyl)-L-asparaginase precursor [K01444; EC 3.5.1.26]
